L-phenylalanine biosynthesis in Schaedlerella arabinosiphila

Class: Amino-acid biosynthesis. Proteins placed by automatic annotation (unreviewed entries).

Sub-pathway: phenylpyruvate from prephenate
Step 1 of 1: prephenate dehydratase (EC 4.2.1.51); chorismate mutase (EC 5.4.99.5). Genes: pheA (EBB54_07405, A0A426DEF8)
  prephenate + H(+) = 3-phenylpyruvate + CO2 + H2O [RHEA:21648]
  chorismate = prephenate [RHEA:13897]
